# Porphyrin metabolism - Pituophis catenifer annectens (San Diego gophersnake)
KEGG pathway pcae00860
Organism: Pituophis catenifer annectens (San Diego gophersnake) (Eukaryotes > Animals > Reptiles > Squamata)
Genes are placed on KEGG's reference pathway by orthology. The organism may not use every step.
Class: Metabolism > Metabolism of cofactors and vitamins

Heme biosynthesis, animals and fungi, glycine => heme (module M00868, complete in this genome):
1. Glycine => 5-Aminolevulinate. Succinyl-CoA + Glycine <=> 5-Aminolevulinate + CoA + CO2 (R00830, EC 2.3.1.37). Catalysed by 5-aminolevulinate synthase: ALAS1 (139309583), ALAS2 (139312907).
2. 5-Aminolevulinate => Porphobilinogen. 2 5-Aminolevulinate <=> Porphobilinogen + 2 H2O (R00036, EC 4.2.1.24). Catalysed by porphobilinogen synthase: ALAD (139325698).
3. Porphobilinogen => Hydroxymethylbilane. 4 Porphobilinogen + H2O <=> Hydroxymethylbilane + 4 Ammonia (R00084, EC 2.5.1.61). Catalysed by hydroxymethylbilane synthase: HMBS (139323032).
4. Hydroxymethylbilane => Uroporphyrinogen III. Hydroxymethylbilane <=> Uroporphyrinogen III + H2O (R03165, EC 4.2.1.75). Catalysed by uroporphyrinogen-III synthase: UROS (139317881).
5. Uroporphyrinogen III => Coproporphyrinogen III. Uroporphyrinogen III <=> Coproporphyrinogen III + 4 CO2 (R03197, EC 4.1.1.37). Catalysed by uroporphyrinogen decarboxylase: UROD (139315259).
6. Coproporphyrinogen III => Protoporphyrinogen IX. Coproporphyrinogen III + Oxygen <=> Protoporphyrinogen IX + 2 CO2 + 2 H2O (R03220, EC 1.3.3.3). Catalysed by coproporphyrinogen III oxidase: CPOX (139316189).
7. Protoporphyrinogen IX => Protoporphyrin. Protoporphyrinogen IX + 3 Oxygen <=> Protoporphyrin + 3 Hydrogen peroxide (R03222, EC 1.3.3.4). Catalysed by protoporphyrinogen/coproporphyrinogen III oxidase: PPOX (139321815).
8. Protoporphyrin => Heme. Protoporphyrin + Fe2+ <=> Heme + 2 H+ (R00310, EC 4.98.1.1). Catalysed by protoporphyrin/coproporphyrin ferrochelatase: FECH (139313353).

Heme biosynthesis, bacteria, glutamyl-tRNA => coproporphyrin III => heme (module M00926, partly present):
1. L-Glutamyl-tRNA(Glu) => (S)-4-Amino-5-oxopentanoate. Reaction R04109. No gene is listed for this step.
2. (S)-4-Amino-5-oxopentanoate => 5-Aminolevulinate. Reaction R02272. No gene is listed for this step.
3. 5-Aminolevulinate => Porphobilinogen. Reaction R00036 (ALAD), as in step 2 of module M00868.
4. Porphobilinogen => Hydroxymethylbilane. Reaction R00084 (HMBS), as in step 3 of module M00868.
5. Hydroxymethylbilane => Uroporphyrinogen III. Reaction R03165 (UROS), as in step 4 of module M00868.
6. Uroporphyrinogen III => Coproporphyrinogen III. Reaction R03197 (UROD), as in step 5 of module M00868.
7. Coproporphyrinogen III => Coproporphyrin III. Coproporphyrinogen III + 3 Oxygen <=> Coproporphyrin III + 3 Hydrogen peroxide (R04178, EC 1.3.3.15). Catalysed by protoporphyrinogen/coproporphyrinogen III oxidase: PPOX.
8. Coproporphyrin III => Fe-coproporphyrin III. Fe-coproporphyrin III + 2 H+ <=> Coproporphyrin III + Fe2+ (R11329, EC 4.99.1.9). Catalysed by protoporphyrin/coproporphyrin ferrochelatase: FECH.
9. Fe-coproporphyrin III => Heme. Reaction R11522. No gene is listed for this step.

Further reactions:
- L-Glutamate => L-Glutamyl-tRNA(Glu). tRNA(Glu) + L-Glutamate + ATP <=> L-Glutamyl-tRNA(Glu) + Diphosphate + AMP (R05578, EC 6.1.1.17). Catalysed by glutamyl-tRNA synthetase: EARS2 (139325104); bifunctional glutamyl/prolyl-tRNA synthetase: EPRS1 (139308671).
- Cob(II)yrinate a,c diamide => Adenosyl cobyrinate a,c diamide. 2 ATP + 2 Cob(II)yrinate a,c diamide + [Reduced NADPH---hemoprotein reductase] <=> 2 Triphosphate + 2 Adenosyl cobyrinate a,c diamide + [Oxidized NADPH---hemoprotein reductase] (R12184, EC 2.5.1.17). Catalysed by cob(I)alamin adenosyltransferase: MMAB (139322279).
- Cob(I)yrinate a,c diamide => Adenosyl cobyrinate a,c diamide. Cob(I)yrinate a,c diamide + ATP <=> Adenosyl cobyrinate a,c diamide + Triphosphate (R05220, EC 2.5.1.17). Catalysed by cob(I)alamin adenosyltransferase: MMAB.
- Uroporphyrinogen I => Coproporphyrinogen I. Uroporphyrinogen I <=> Coproporphyrinogen I + 4 CO2 (R04972, EC 4.1.1.37). Catalysed by uroporphyrinogen decarboxylase: UROD.
- Heme <=> Biliverdin + Fe2+. Heme + 3 [Reduced NADPH---hemoprotein reductase] + 3 Oxygen <=> Biliverdin + CO + Fe2+ + 3 [Oxidized NADPH---hemoprotein reductase] + 3 H2O (R00311, EC 1.14.14.18). Catalysed by heme oxygenase 1: HMOX1 (139319594).
- Fe2+ => Fe3+. Oxygen + 4 Fe2+ + 4 H+ <=> 4 Fe3+ + 2 H2O (R00078, EC 1.16.3.1). Catalysed by ferritin heavy chain: 139308520, 139317385, 139320540; ceruloplasmin: CP (139318761); hephaestin: HEPHL1 (139316828), HEPH (139322894); frataxin: FXN (139311206).
- Biliverdin => Bilirubin. Bilirubin + NAD+ <=> Biliverdin + NADH + H+ (R02391, EC 1.3.1.24). Catalysed by biliverdin reductase / flavin reductase: BLVRB (139321072).
- Bilirubin => Bilirubin beta-diglucuronide. 2 UDP-glucuronate + Bilirubin <=> 2 UDP + Bilirubin beta-diglucuronide (R02389, EC 2.4.1.17). Catalysed by glucuronosyltransferase: 139309074.
- Bilirubin beta-diglucuronide => D-Urobilinogen. Bilirubin beta-diglucuronide + 2 H2O + 3 Reduced acceptor <=> D-Urobilinogen + 2 D-Glucuronate + 3 Acceptor (R04979, EC 3.2.1.31). Catalysed by beta-glucuronidase: GUSB (139318656).
- Biliverdin => Bilirubin. Bilirubin + NADP+ <=> Biliverdin + NADPH + H+ (R02393, EC 1.3.1.24). Catalysed by biliverdin reductase / flavin reductase: BLVRB.
- Heme => Cytochrome c. Cytochrome c <=> Apocytochrome c + Heme (R02480, EC 4.4.1.17). Catalysed by cytochrome c heme-lyase: HCCS (139315150).
- Heme => Heme O. Heme + H2O + trans,trans-Farnesyl diphosphate <=> Heme O + Diphosphate (R07411, EC 2.5.1.141). Catalysed by heme o synthase: COX10 (139310379).
- Heme O => Heme A. Heme O + H2O + 2 Acceptor <=> Heme A + 2 Reduced acceptor (R07412, EC 1.17.99.9). Catalysed by heme a synthase: COX15 (139318168).
- Cob(I)alamin => Cobamide coenzyme. ATP + Cob(I)alamin <=> Triphosphate + Cobamide coenzyme (R01492, EC 2.5.1.17). Catalysed by cob(I)alamin adenosyltransferase: MMAB.
- Cobinamide => Adenosyl cobinamide. ATP + Cobinamide <=> Triphosphate + Adenosyl cobinamide (R07268, EC 2.5.1.17). Catalysed by cob(I)alamin adenosyltransferase: MMAB.

Modules complete in this genome:
- Heme biosynthesis, animals and fungi, glycine => heme (M00868)
